Regulon: LOC107792052 targets
Species: Nicotiana tabacum
Database: PlantRegMap

Genes with the motif in their promoter (690):
LOC107763888 LOC107776674 LOC107813684 LOC107824577 LOC107821049 LOC107759498 LOC107784220 LOC107803600 LOC107798251 LOC107826124 LOC107773263 LOC107768210 LOC107761776 LOC107830531 LOC107798626 LOC107770458 LOC107818479 LOC107799237 LOC107784585 LOC107763291 LOC107795144 LOC107808793 LOC107790955 LOC107776450 LOC107795246
LOC107807968 LOC107791808 LOC107765533 LOC107760921 LOC107801134 LOC107817642 LOC107821151 LOC107795689 LOC107814869 LOC107781862 LOC107763677 LOC107790591 LOC107771384 LOC107772052 LOC107815714 LOC107776335 LOC107791348 LOC107792623 LOC107762225 LOC107788109 LOC107786552 LOC107796077 LOC107778091 LOC107817132 LOC107794522
LOC107773819 LOC107765296 LOC107794405 trnK(uuu) LOC107799608 LOC107783370 LOC107782470 LOC107766243 LOC107791591 LOC107769364 LOC107811997 LOC107801130 LOC107817015 LOC107802990 LOC107774303 LOC107787559 LOC107796078 LOC107798211 LOC107830684 LOC107765846 LOC107798025 LOC107816951 LOC107824385 LOC107759649 LOC107827209
LOC107799901 LOC107801772 LOC107767613 LOC107762919 LOC107810605 LOC107829480 LOC107804005 LOC107827701 LOC107772629 LOC107831963 LOC107803436 LOC107769927 LOC107824913 LOC107796672 LOC107766891 LOC107801888 LOC107776065 LOC107770182 LOC107782340 LOC107776878 LOC107800006 LOC107828526 LOC107811574 LOC107817657 LOC107812875
LOC107774181 LOC107775828 LOC107814762 LOC107774339 LOC107787772 LOC107775017 LOC107802300 LOC107774534 LOC107769409 LOC107797278 LOC107773248 LOC107830167 LOC107759307 LOC107827374 LOC107820321 LOC107772750 LOC107771969 LOC107828053 LOC107832815 LOC107770679 LOC107787437 LOC107781971 LOC107763169 LOC107778681 LOC107801856
LOC107809659 LOC107817701 LOC107773420 LOC107820170 LOC107825298 LOC107832730 LOC107774510 LOC107825580 LOC107772097 LOC107768221 LOC107763572 LOC107812250 LOC107824618 LOC107811641 LOC107786404 LOC107821337 LOC107780509 LOC107821311 LOC107766572 LOC107829796 LOC107799024 LOC107801267 LOC107787351 LOC107786498 LOC107764797
LOC107827997 LOC107815545 LOC107803325 LOC107790045 LOC107829586 LOC107784291 LOC107821886 LOC107819471 LOC107763009 LOC107809746 LOC107823142 LOC107791302 LOC107792211 LOC107769847 LOC107818342 LOC107818703 LOC107773386 LOC107814993 LOC107797265 LOC107810582 LOC107817710 LOC107764770 LOC107817721 LOC107815812 LOC107787742
LOC107829289 LOC107777220 LOC107799685 LOC107830317 LOC107819713 LOC107821198 LOC107779309 LOC107773427 LOC107791076 LOC107821162 LOC107778292 LOC107822205 LOC107766478 LOC107778649 LOC107784120 LOC107810824 LOC107795959 LOC107775526 LOC107790111 LOC107816742 LOC107830720 LOC107824126 LOC107811292 LOC107822194 LOC107812187
LOC107788233 LOC107779494 LOC107770164 LOC107758939 LOC107799654 LOC107827012 LOC107826385 LOC107802903 LOC107791978 LOC107789645 LOC107788808 LOC107801270 LOC107775831 LOC107793523 LOC107799352 LOC107807297 LOC107764487 LOC107823143 LOC107782071 LOC107763281 TRNAL-CAA LOC107817122 LOC107831248 LOC107766573 LOC107774375
LOC107796050 LOC107797191 LOC107793407 LOC107810499 LOC107778971 LOC107788862 LOC107773834 LOC107808171 LOC107791796 LOC107784323 LOC107789439 LOC107763434 LOC107831614 LOC107794003 LOC107824074 LOC107806581 LOC107832094 LOC107822615 LOC107798660 LOC107829467 LOC107774705 LOC107785072 LOC107809460 LOC107805475 LOC107771668
LOC107825601 LOC107829551 LOC107827969 LOC107766041 LOC107767511 LOC107772030 LOC107808708 LOC107778230 LOC107772650 LOC107784644 LOC107819859 LOC107808455 LOC107796095 LOC107767550 LOC107826473 LOC107790563 LOC107794438 LOC107805903 LOC107771444 LOC107783598 LOC107774887 LOC107810382 LOC107827844 LOC107767551 LOC107794921
LOC107770502 LOC107791747 LOC107828602 LOC107773004 LOC107770853 LOC107822296 LOC107787904 LOC107770183 LOC107827508 LOC107781074 LOC107785495 LOC107803110 LOC107807161 LOC107827516 LOC107808853 LOC107782587 LOC107767825 LOC107815703 LOC107800231 LOC107796115 LOC107820377 LOC107765446 LOC107781584 LOC107765828 LOC107773331
LOC107825788 LOC107778352 LOC107777259 LOC107825567 LOC107797636 LOC107807412 LOC107807951 LOC107824054 LOC107830320 LOC107769670 LOC107775850 LOC107779729 LOC107771108 LOC107781040 LOC107767776 LOC107786378 LOC107772374 LOC107774016 LOC107804859 LOC107824420 LOC107812186 TRNAE-CUC LOC107790801 LOC107829517 LOC107783988
LOC107817759 LOC107817554 LOC107821222 LOC107808298 LOC107779021 LOC107759275 LOC107828112 LOC107826444 LOC107793671 LOC107811284 LOC107762273 LOC107782974 LOC107778584 LOC107821686 LOC107784262 LOC107827753 LOC107775415 LOC107769827 LOC107799902 LOC107760636 LOC107772168 LOC107816267 LOC107831627 LOC107815399 LOC107795812
LOC107816409 LOC107796779 LOC107817309 LOC107783799 LOC107809920 LOC107771116 LOC107817301 LOC107761500 LOC107801808 LOC107826260 LOC107783348 LOC107778267 LOC107801179 LOC107760608 LOC107784286 LOC107773741 LOC107830309 LOC107784167 LOC107815407 LOC107815360 LOC107826800 LOC107792500 LOC107830874 LOC107831643 LOC107766777
LOC107810233 LOC107831448 LOC107810567 LOC107814135 LOC107774539 LOC107766596 LOC107781831 LOC107759345 LOC107789659 LOC107769580 LOC107792258 LOC107802493 LOC107809089 LOC107787555 LOC107792985 LOC107772705 LOC107816854 LOC107784005 LOC107782281 LOC107826161 LOC107789173 LOC107790077 LOC107771678 LOC107826754 LOC107819229
LOC107787531 LOC107779766 LOC107809380 LOC107799530 LOC107798983 LOC107760169 LOC107759436 LOC107779141 LOC107777320 LOC107812354 LOC107790776 LOC107786062 LOC107780270 LOC107822381 LOC107827574 LOC107814245 LOC107790868 LOC107769436 LOC107814746 LOC107830879 LOC107808953 LOC107765552 LOC107802083 LOC107819392 LOC107826480
LOC107775703 LOC107806815 LOC107790174 LOC107811911 LOC107768679 LOC107802825 LOC107818443 LOC107819094 LOC107792002 LOC107766886 LOC107822328 LOC107780255 LOC107766999 LOC107832229 TRNAN-GUU LOC107788560 LOC107776444 LOC107783648 LOC107827398 LOC107774557 LOC107767817 LOC107773360 LOC107807366 LOC107771201 LOC107769650
LOC107825855 LOC107779292 LOC107786766 LOC107774564 LOC107780370 LOC107785365 LOC107803130 LOC107772235 LOC107783558 LOC107763435 LOC107773525 LOC107777724 LOC107805867 LOC107796742 LOC107768746 LOC107818170 LOC107792536 LOC107790673 LOC107806344 LOC107759342 LOC107773287 LOC107799816 LOC107798526 LOC107764422 LOC107825495
LOC107770282 LOC107824321 LOC107812192 LOC107796590 LOC107767368 LOC107792725 LOC107808961 LOC107805818 LOC107782257 LOC107783262 LOC107810636 LOC107766269 LOC107759121 LOC107828180 LOC107779921 LOC107815664 LOC107809587 LOC107794280 LOC107794148 LOC107811077 LOC107764603 LOC107760206 LOC107787977 LOC107793405 LOC107814865
LOC107806778 LOC107763765 LOC107774605 LOC107765687 LOC107790461 LOC107782967 LOC107821898 LOC107817149 LOC107791073 LOC107763766 LOC107819302 LOC107773675 LOC107779856 LOC107770081 LOC107808861 LOC107788055 LOC107768568 LOC107820096 LOC107819424 LOC107759563 LOC107785559 TRNAK-UUU LOC107779958 LOC107811624 LOC107832720
LOC107789255 LOC107760375 LOC107816744 LOC107830762 LOC107813595 LOC107785422 LOC107788013 LOC107770471 LOC107828851 LOC107781476 LOC107811452 LOC107793029 LOC107782772 LOC107796448 LOC107760272 LOC107802104 LOC107776682 LOC107799327 LOC107812909 LOC107798843 LOC107792625 LOC107767401 LOC107797687 LOC107787563 LOC107771894
LOC107814964 LOC107763085 LOC107823538 LOC107803972 LOC107813291 LOC107790424 LOC107828151 LOC107782028 LOC107825275 LOC107825561 LOC107792841 LOC107791190 LOC107775600 LOC107811777 LOC107784437 LOC107816641 LOC107793677 LOC107799084 LOC107807236 LOC107809119 LOC107781869 LOC107811549 LOC107825917 LOC107769268 LOC107824812
LOC107811770 LOC107814797 LOC107806086 LOC107803729 LOC107823096 LOC107811238 LOC107805559 LOC107796562 LOC107817013 LOC107800162 LOC107779737 LOC107770678 LOC107823569 LOC107808315 LOC107797537 LOC107818081 LOC107773571 TRNAR-UCU LOC107802504 LOC107797085 LOC107760088 LOC107766714 LOC107790114 LOC107820089 LOC107791869
LOC107803810 LOC107777827 LOC107815277 LOC107795603 LOC107763949 LOC107815037 LOC107786370 LOC107803614 LOC107767168 LOC107771000 LOC107807221 LOC107805383 LOC107820896 LOC107825804 LOC107778978 LOC107817777 LOC107792473 LOC107765127 LOC107770221 LOC107816396 LOC107808981 LOC107776872 LOC107822755 LOC107770153 LOC107795466
LOC107817198 LOC107788529 LOC107772438 LOC107830356 LOC107826226 LOC107811300 LOC107780609 LOC107793558 LOC107788043 LOC107831025 LOC107765622 LOC107800789 LOC107819879 LOC107796316 LOC107763478 LOC107821083 LOC107816373 LOC107787242 LOC107765308 LOC107827288 LOC107832055 LOC107759435 LOC107802341 LOC107784159 LOC107798467
LOC107782385 LOC107817788 LOC107771356 LOC107796668 LOC107787930 LOC107761703 LOC107761695 LOC107828890 LOC107777008 LOC107821953 LOC107824519 LOC107827488 LOC107812908 LOC107764516 LOC107780672 LOC107826288 LOC107795590 LOC107790650 LOC107761021 LOC107821587 LOC107790689 LOC107808931 LOC107814628 LOC107812808 LOC107777633
LOC107807125 LOC107764326 LOC107784274 LOC107772964 LOC107804632 LOC107811451 LOC107786183 LOC107762308 LOC107825163 LOC107807142 LOC107780226 LOC107829848 LOC107763063 LOC107779546 LOC107783190
